Glyoxylate and dicarboxylate metabolism in Streptococcus shenyangsis
Subsystem of 2589786.3 (emmamglass/ProbioticsAndWomensHealth), a genome-scale metabolic model of Streptococcus shenyangsis. It holds 3 reactions and 5 genes.
The model file names no subsystems; reactions are grouped by the subsystem or pathway that their identifiers have in BiGG, VMH, KEGG or MetaCyc, so a group may be only a fragment of its pathway.
The model names genes by KEGG entries, such as jab:VN23_03155. These are probably homologs, not this organism's own genes.

1. Phosphoglycolate Phosphatase, Glyoxysomal (rxn35247_c), EC 3.1.3.18
   2-Phosphoglycolate + H2O -> Glycolate + Phosphate  (cytosol)
   Genes: jab:VN23_03155 or sgw:D7D53_09540 or tes:BW730_12715

2. Formyltetrahydrofolate Hydrolase (rxn32194_c), EC 3.5.1.10
   H2O + 10-Formyltetrahydrofolate <-> Formate + H+ + Tetrahydrofolate  (cytosol)
   Genes: hdl:HALDL1_14705

3. Aminomethyltransferase (rxn19763_c), EC 1.4.4.2, 1.8.1.4, 2.1.2.10
   NAD + Glycine + Tetrahydrofolate <-> NADH + CO2 + NH3 + 5-10-Methylenetetrahydrofolate  (cytosol)
   Genes: strn:SNAG_0996